Phosphonate and phosphinate metabolism - Mercenaria mercenaria (northern quahog)
KEGG pathway mmer00440
Organism: Mercenaria mercenaria (northern quahog) (Eukaryotes > Animals > other Protostomes > Mollusks)
The steps and any description are KEGG's general ones. This genome's genes are matched to them by orthology.
Class: Metabolism > Metabolism of other amino acids

[Reactions]
Phosphoenolpyruvate <=> 3-Phosphonopyruvate (R00661, EC 5.4.2.9). Catalysed by phosphoenolpyruvate phosphomutase: 123533891.
3-Phosphonopyruvate => Phosphonoacetaldehyde. 3-Phosphonopyruvate <=> Phosphonoacetaldehyde + CO2 (R04053, EC 4.1.1.82). Catalysed by phosphonopyruvate decarboxylase: 123537598.
2-Aminoethylphosphonate => CMP-2-aminoethylphosphonate. CTP + 2-Aminoethylphosphonate <=> Diphosphate + CMP-2-aminoethylphosphonate (R04247, EC 2.7.7.14). Catalysed by ethanolamine-phosphate cytidylyltransferase: 123564523.
CMP-2-aminoethylphosphonate => Diacylglyceryl-2-aminoethylphosphonate. CMP-2-aminoethylphosphonate + 1,2-Diacyl-sn-glycerol <=> CMP + Diacylglyceryl-2-aminoethylphosphonate (R04920, EC 2.7.8.1). Catalysed by ethanolaminephosphotransferase: 123546528.
